A KEGG organism pathway
Organism: Microterricola viridarii (Prokaryotes > Bacteria > Actinomycetota > Microterricola)
The steps and any description are KEGG's general ones. This genome's genes are matched to them by orthology.

[Reactions]
Acetyl-CoA => Malonyl-CoA. ATP + Acetyl-CoA + HCO3- <=> ADP + Orthophosphate + Malonyl-CoA (R00742, EC 6.4.1.2). Catalysed by acetyl-CoA/propionyl-CoA/long-chain acyl-CoA carboxylase, biotin carboxylase, biotin carboxyl carrier protein: AWU67_01830.
Malonyl-CoA + Acyl-carrier protein => Malonyl-[acyl-carrier protein]. Malonyl-CoA + Acyl-carrier protein <=> CoA + Malonyl-[acyl-carrier protein] (R01626, EC 2.3.1.39). Catalysed by [acyl-carrier-protein] S-malonyltransferase: AWU67_06620.
Very-long-chain acyl-CoA => Very-long-chain alpha-carboxyacyl-CoA. ATP + Very-long-chain acyl-CoA + HCO3- <=> ADP + Orthophosphate + Very-long-chain alpha-carboxyacyl-CoA (R13256, EC 6.4.1.-). Catalysed by acetyl-CoA/propionyl-CoA/long-chain acyl-CoA carboxylase, biotin carboxylase, biotin carboxyl carrier protein: AWU67_01830; propionyl-CoA/long-chain acyl-CoA carboxylase carboxyl transferase subunit: AWU67_01865.
Apo-[acyl-carrier protein] => Acyl-carrier protein. CoA + Apo-[acyl-carrier protein] <=> Adenosine 3',5'-bisphosphate + Acyl-carrier protein (R01625, EC 2.7.8.7). Catalysed by holo-[acyl-carrier protein] synthase: AWU67_01195.

[Other genes on the map]
AWU67_06630: acyl carrier protein [K02078]

This pathway is Mycolic acid biosynthesis - Microterricola viridarii.
KEGG pathway mvd00074
Class: Metabolism > Lipid metabolism
